AMP biosynthesis via de novo pathway in Larkinella punicea

Class: Purine metabolism. Proteins placed by automatic annotation (unreviewed entries).

Sub-pathway: AMP from IMP
Step 1 of 2: adenylosuccinate synthase (EC 6.3.4.4). Genes: purA (DUE52_28250, A0A368JHT2)
  IMP + L-aspartate + GTP = N(6)-(1,2-dicarboxyethyl)-AMP + GDP + phosphate + 2 H(+) [RHEA:15753]
Step 2 of 2: adenylosuccinate lyase (EC 4.3.2.2). Genes: DUE52_19605 (A0A368JK09)
  (2S)-2-[5-amino-1-(5-phospho-beta-D-ribosyl)imidazole-4-carboxamido]succinate = 5-amino-1-(5-phospho-beta-D-ribosyl)imidazole-4-carboxamide + fumarate [RHEA:23920]
  N(6)-(1,2-dicarboxyethyl)-AMP = fumarate + AMP [RHEA:16853]
